AMP biosynthesis via de novo pathway in Candidatus Methylomirabilis lanthanidiphila

Class: Purine metabolism. Proteins placed by automatic annotation (unreviewed entries).

Sub-pathway: AMP from IMP
Step 1 of 2: adenylosuccinate synthase (EC 6.3.4.4). Genes: purA (MELA_01751, A0A564ZLD4)
  IMP + L-aspartate + GTP = N(6)-(1,2-dicarboxyethyl)-AMP + GDP + phosphate + 2 H(+) [RHEA:15753]
Step 2 of 2: adenylosuccinate lyase (EC 4.3.2.2). Genes: MELA_00814 (A0A564ZH13)
  N(6)-(1,2-dicarboxyethyl)-AMP = fumarate + AMP [RHEA:16853]
  (2S)-2-[5-amino-1-(5-phospho-beta-D-ribosyl)imidazole-4-carboxamido]succinate = 5-amino-1-(5-phospho-beta-D-ribosyl)imidazole-4-carboxamide + fumarate [RHEA:23920]
